# Growth hormone synthesis, secretion and action - Mustela nigripes (black-footed ferret)
KEGG pathway mnp04935
Organism: Mustela nigripes (black-footed ferret) (Eukaryotes > Animals > Mammals > Carnivora)
Genes are placed on KEGG's reference pathway by orthology. The organism may not use every step.
Class: Organismal Systems > Endocrine system

## Interactions and regulation (reference wiring, genes placed by orthology)
  Key: -> activation, -| inhibition, => induced expression, =| repressed expression, --- binding, -+- dissociation, ..> indirect effect, -/- lost interaction, ... state change.
  GHRH -> GHRHR
  GHRHR -> 132022063 [GNAS]/132022064 [GNAS]/132022829 [GNAS]
  132022063 [GNAS]/132022064 [GNAS]/132022829 [GNAS] -> ADCY1 group (ADCY1, ADCY2, ADCY3, ADCY4, ADCY5, ADCY6, ADCY7, ADCY8, ADCY9, ADCY10)
  ADCY1 group -> 3',5'-Cyclic AMP
  3',5'-Cyclic AMP -> PRKACB/PRKACA
  PRKACB/PRKACA -> CREB1 group (CREB1, ATF2, ATF4, CREB3L3, CREB3L2, CREB3, CREB3L4, CREB5, ATF6B, 132009003 [ATF4], 132008271 [CREB3], 132008517 [CREB3]) (phosphorylation)
  PRKACB/PRKACA -> CACNA1S group (CACNA1S, CACNA1C, CACNA1D, CACNA1F) (indirect effect)
  CREB1 group => POU1F1; FOS
  FOS => 132004499 [GH]
  POU1F1 => 132004499 [GH]
  SST -> SSTR1 group (SSTR1, SSTR2, SSTR3, SSTR5)
  SSTR1 group -> GNAI3/GNAI2/GNAI1
  GNAI3/GNAI2/GNAI1 -| ADCY1 group
  GHRL -> GHSR
  GHSR -> GNAQ/GNA11
  GHSR --- MRAP2
  GNAQ/GNA11 -> PLCB2 group (PLCB2, PLCB3, PLCB4, PLCB1)
  PLCB2 group -> Diacylglycerol; D-myo-Inositol 1,4,5-trisphosphate
  Diacylglycerol -> PRKCA/PRKCB/PRKCG
  D-myo-Inositol 1,4,5-trisphosphate -> ITPR1/ITPR2/ITPR3
  Calcium cation -> PRKCA/PRKCB/PRKCG
  PRKCA/PRKCB/PRKCG -> CACNA1S group
  132004499 [GH] -> GHR
  GHR -> JAK2
  JAK2 -> PLCG1/PLCG2; SHC1 group (SHC1, SHC2, SHC3, SHC4); STAT1 group (STAT1, STAT3, STAT5A, 132004115 [STAT5B]); IRS1 group (IRS1, IRS2, IRS4, 132026555 [IRS3]); PTK2
  PLCG1/PLCG2 -> Diacylglycerol; D-myo-Inositol 1,4,5-trisphosphate
  SHC1 group -> GRB2
  GRB2 -> SOS2/SOS1
  SOS2/SOS1 -> HRAS group (HRAS, KRAS, NRAS, 132027717 [HRAS], 132002077 [NRAS])
  HRAS group -> RAF1
  RAF1 -> MAP2K1/MAP2K2 (phosphorylation)
  MAP2K1/MAP2K2 -> MAPK1/MAPK3/132008541 [ERK] (phosphorylation)
  MAPK1/MAPK3/132008541 [ERK] => IGF1; JUNB; SOCS1/SOCS2/SOCS3; IGFALS; FOS; IGFBP3
  IRS1 group -> PIK3R3 group (PIK3R3, PIK3R2, PIK3R1, PIK3CD, PIK3CB, PIK3CA)
  PIK3R3 group -> AKT1/AKT2/AKT3
  AKT1/AKT2/AKT3 -| GSK3B
  AKT1/AKT2/AKT3 -> MTOR (indirect effect)
  MTOR => IGF1; JUNB; SOCS1/SOCS2/SOCS3; IGFALS; FOS; IGFBP3
  GSK3B =| IGF1; JUNB; SOCS1/SOCS2/SOCS3; IGFALS; FOS; IGFBP3
  STAT1 group => IGF1; JUNB; SOCS1/SOCS2/SOCS3; IGFALS; FOS; IGFBP3
  PTK2 -> BCAR1; CRK/CRKL
  CRK/CRKL -> MAP3K1
  MAP3K1 -> MAP2K3/MAP2K4/MAP2K6 (phosphorylation)
  MAP2K3/MAP2K4/MAP2K6 -> MAPK10/MAPK8/MAPK9; MAPK14 group (MAPK14, MAPK13, MAPK11, MAPK12) (phosphorylation)
  BCAR1 -> MAP3K1

## Genes
  PIK3CD (132001008): phosphatidylinositol 4,5-bisphosphate 3-kinase catalytic subunit delta isoform isoform X1 [K00922; EC 2.7.1.153]
  PIK3CB (132010495): LOW QUALITY PROTEIN: phosphatidylinositol 4,5-bisphosphate 3-kinase catalytic subunit beta isoform [K00922; EC 2.7.1.153]
  PIK3CA (132012033): phosphatidylinositol 4,5-bisphosphate 3-kinase catalytic subunit alpha isoform [K00922; EC 2.7.1.153]
  PLCG1 (132021927): 1-phosphatidylinositol 4,5-bisphosphate phosphodiesterase gamma-1 isoform X1 [K01116; EC 3.1.4.11]
  PIK3R3 (132000809): phosphatidylinositol 3-kinase regulatory subunit gamma isoform X1 [K02649]
  PIK3R2 (132011173): phosphatidylinositol 3-kinase regulatory subunit beta [K02649]
  PIK3R1 (132028693): phosphatidylinositol 3-kinase regulatory subunit alpha isoform X1 [K02649]
  PRKCA (132003742): protein kinase C alpha type [K02677; EC 2.7.11.13]
  HRAS (132016391): GTPase HRas isoform X1 [K02833]
  132027717: LOW QUALITY PROTEIN: ras protein let-60-like [K02833]
  GSK3B (132012195): glycogen synthase kinase-3 beta isoform X1 [K03083; EC 2.7.11.26]
  SOS2 (131999927): son of sevenless homolog 2 isoform X1 [K03099]
  SOS1 (132021307): son of sevenless homolog 1 isoform X1 [K03099]
  SSTR1 (131998795): somatostatin receptor type 1 isoform X1 [K04217]
  SSTR2 (132004371): somatostatin receptor type 2 [K04218]
  SSTR3 (132019254): somatostatin receptor type 3 [K04219]
  SSTR5 (132027253): somatostatin receptor type 5 [K04221]
  GHSR (132010082): growth hormone secretagogue receptor type 1 [K04284]
  PRKACB (132001064): cAMP-dependent protein kinase catalytic subunit beta isoform X1 [K04345; EC 2.7.11.11]
  PRKACA (132011072): cAMP-dependent protein kinase catalytic subunit alpha [K04345; EC 2.7.11.11]
  GRB2 (132003151): growth factor receptor-bound protein 2 [K04364]
  RAF1 (132011570): RAF proto-oncogene serine/threonine-protein kinase isoform X1 [K04366; EC 2.7.11.1]
  MAP2K1 (131999543): dual specificity mitogen-activated protein kinase kinase 1 [K04368; EC 2.7.12.2]
  MAP2K2 (132010799): dual specificity mitogen-activated protein kinase kinase 2 isoform X1 [K04369; EC 2.7.12.2]
  132008541: mitogen-activated protein kinase 1-like [K04371; EC 2.7.11.24]
  MAPK1 (132023779): mitogen-activated protein kinase 1 [K04371; EC 2.7.11.24]
  MAPK3 (132026755): mitogen-activated protein kinase 3 [K04371; EC 2.7.11.24]
  132009003: cyclic AMP-dependent transcription factor ATF-4-like [K04374]
  ATF4 (132019205): cyclic AMP-dependent transcription factor ATF-4 [K04374]
  FOS (132000157): protein c-Fos [K04379]
  MAP3K1 (132028649): mitogen-activated protein kinase kinase kinase 1 isoform X1 [K04416; EC 2.7.11.25]
  MAP2K4 (132003163): dual specificity mitogen-activated protein kinase kinase 4 isoform X1 [K04430; EC 2.7.12.2]
  MAP2K3 (132004567): dual specificity mitogen-activated protein kinase kinase 3 [K04432; EC 2.7.12.2]
  MAP2K6 (132004478): dual specificity mitogen-activated protein kinase kinase 6 isoform X1 [K04433; EC 2.7.12.2]
  CRK (132004503): adapter molecule crk isoform X1 [K04438]
  CRKL (132023406): crk-like protein [K04438]
  MAPK10 (132001060): mitogen-activated protein kinase 10 isoform X1 [K04440; EC 2.7.11.24]
  MAPK8 (132016577): mitogen-activated protein kinase 8 isoform X1 [K04440; EC 2.7.11.24]
  MAPK9 (132027429): mitogen-activated protein kinase 9 isoform X1 [K04440; EC 2.7.11.24]
  MAPK14 (132017920): mitogen-activated protein kinase 14 isoform X1 [K04441; EC 2.7.11.24]
  MAPK13 (132017921): mitogen-activated protein kinase 13 isoform X1 [K04441; EC 2.7.11.24]
  MAPK11 (132019083): mitogen-activated protein kinase 11 [K04441; EC 2.7.11.24]
  MAPK12 (132019085): mitogen-activated protein kinase 12 isoform X1 [K04441; EC 2.7.11.24]
  JAK2 (132024863): tyrosine-protein kinase JAK2 [K04447; EC 2.7.10.2]
  ATF2 (132013851): cyclic AMP-dependent transcription factor ATF-2 isoform X1 [K04450]
  AKT1 (132000311): RAC-alpha serine/threonine-protein kinase [K04456; EC 2.7.11.1]
  AKT2 (132005674): RAC-beta serine/threonine-protein kinase isoform X1 [K04456; EC 2.7.11.1]
  AKT3 (132025379): RAC-gamma serine/threonine-protein kinase [K04456; EC 2.7.11.1]
  EP300 (132019189): histone acetyltransferase p300 [K04498; EC 2.3.1.48]
  CREBBP (132026956): CREB-binding protein isoform X1 [K04498; EC 2.3.1.48]
  GHRHR (132014990): growth hormone-releasing hormone receptor [K04584]
  GNAI3 (132001262): guanine nucleotide-binding protein G(i) subunit alpha-3 [K04630]
  GNAI2 (132011347): guanine nucleotide-binding protein G(i) subunit alpha-2 [K04630]
  GNAI1 (132015994): guanine nucleotide-binding protein G(i) subunit alpha-1 [K04630]
  132022063: LOW QUALITY PROTEIN: guanine nucleotide-binding protein G(s) subunit alpha isoforms XLas-like [K04632]
  132022064: guanine nucleotide-binding protein G(s) subunit alpha isoform X1 [K04632]
  132022829: neuroendocrine secretory protein 55 [K04632]
  GNAQ (132024788): guanine nucleotide-binding protein G(q) subunit alpha [K04634]
  GNA11 (132010764): guanine nucleotide-binding protein subunit alpha-11 [K04635]
  STAT3 (132004114): signal transducer and activator of transcription 3 [K04692]
  SOCS1 (132026900): suppressor of cytokine signaling 1 [K04694]
  SOCS2 (132019361): suppressor of cytokine signaling 2 isoform X1 [K04695]
  SOCS3 (132003545): suppressor of cytokine signaling 3 [K04696]
  CACNA1C (132019988): voltage-dependent L-type calcium channel subunit alpha-1C isoform X1 [K04850]
  CACNA1D (132011423): voltage-dependent L-type calcium channel subunit alpha-1D isoform X1 [K04851]
  CACNA1F (132007466): voltage-dependent L-type calcium channel subunit alpha-1F isoform X1 [K04853]
  CACNA1S (132026153): voltage-dependent L-type calcium channel subunit alpha-1S [K04857]
  ITPR1 (132011514): inositol 1,4,5-trisphosphate receptor type 1 [K04958]
  ITPR2 (132019550): inositol 1,4,5-trisphosphate receptor type 2 isoform X1 [K04959]
  ITPR3 (132017890): inositol 1,4,5-trisphosphate receptor type 3 isoform X1 [K04960]
  GHR (132028281): growth hormone receptor isoform X1 [K05080]
  SST (132010051): somatostatin [K05237]
  GHRL (132009887): appetite-regulating hormone isoform X1 [K05254]
  GHRH (132022742): somatoliberin [K05260]
  132004499: somatotropin [K05438]
  IGF1 (132019316): insulin-like growth factor I isoform X1 [K05459]
  PTK2 (132014328): focal adhesion kinase 1 isoform X1 [K05725; EC 2.7.10.2]
  BCAR1 (132005689): breast cancer anti-estrogen resistance protein 1 isoform X1 [K05726]
  PLCB2 (131999626): 1-phosphatidylinositol 4,5-bisphosphate phosphodiesterase beta-2 isoform X1 [K05858; EC 3.1.4.11]
  PLCB3 (132019538): 1-phosphatidylinositol 4,5-bisphosphate phosphodiesterase beta-3 [K05858; EC 3.1.4.11]
  PLCB4 (132021732): 1-phosphatidylinositol 4,5-bisphosphate phosphodiesterase beta-4 isoform X1 [K05858; EC 3.1.4.11]
  PLCB1 (132021734): 1-phosphatidylinositol 4,5-bisphosphate phosphodiesterase beta-1 isoform X1 [K05858; EC 3.1.4.11]
  PLCG2 (132005665): 1-phosphatidylinositol 4,5-bisphosphate phosphodiesterase gamma-2 [K05859; EC 3.1.4.11]
  CREB1 (132013496): cyclic AMP-responsive element-binding protein 1 isoform X1 [K05870]
  SHC1 (132025921): SHC-transforming protein 1 isoform X1 [K06279]
  IRS2 (132002951): insulin receptor substrate 2 isoform X1 [K07187]
  MTOR (132001170): serine/threonine-protein kinase mTOR [K07203; EC 2.7.11.1]
  KRAS (132019561): GTPase KRas isoform X1 [K07827]
  NRAS (132001334): GTPase NRas [K07828]
  132002077: LOW QUALITY PROTEIN: GTPase NRas-like [K07828]
  ADCY1 (132016088): adenylate cyclase type 1 isoform X1 [K08041; EC 4.6.1.1]
  ADCY2 (132028199): adenylate cyclase type 2 [K08042; EC 4.6.1.1]
  ADCY3 (132021183): adenylate cyclase type 3 isoform X1 [K08043; EC 4.6.1.1]
  ADCY4 (131999850): adenylate cyclase type 4 isoform X1 [K08044; EC 4.6.1.1]
  ADCY5 (132011863): adenylate cyclase type 5 isoform X1 [K08045; EC 4.6.1.1]
  ADCY6 (132019632): adenylate cyclase type 6 [K08046; EC 4.6.1.1]
  ADCY7 (132005324): adenylate cyclase type 7 isoform X1 [K08047; EC 4.6.1.1]
  ADCY8 (132014306): adenylate cyclase type 8 isoform X1 [K08048; EC 4.6.1.1]
  ADCY9 (132026955): adenylate cyclase type 9 isoform X1 [K08049; EC 4.6.1.1]
  JUNB (132011030): transcription factor JunB [K09028]
  CREB5 (132015844): cyclic AMP-responsive element-binding protein 5 isoform X1 [K09047]
  132008271: cyclic AMP-responsive element-binding protein 3-like protein 1 [K09048]
  132008517: cyclic AMP-responsive element-binding protein 3-like protein 1 [K09048]
  CREB3L3 (132009653): cyclic AMP-responsive element-binding protein 3-like protein 3 isoform X1 [K09048]
  CREB3L2 (132015669): cyclic AMP-responsive element-binding protein 3-like protein 2 isoform X1 [K09048]
  CREB3 (132024618): cyclic AMP-responsive element-binding protein 3 isoform X1 [K09048]
  CREB3L4 (132025947): cyclic AMP-responsive element-binding protein 3-like protein 4 isoform X1 [K09048]
  ATF6B (132017831): LOW QUALITY PROTEIN: cyclic AMP-dependent transcription factor ATF-6 beta [K09049]
  POU1F1 (132010256): pituitary-specific positive transcription factor 1 isoform X1 [K09363]
  IGFBP3 (132016090): insulin-like growth factor-binding protein 3 [K10138]
  STAT1 (132013398): signal transducer and activator of transcription 1-alpha/beta [K11220]
  STAT5A (132004048): signal transducer and activator of transcription 5A isoform X1 [K11223]
  132004115: signal transducer and activator of transcription 5B-like [K11224]
  ADCY10 (132026308): adenylate cyclase type 10 [K11265; EC 4.6.1.1]
  IRS1 (132013605): insulin receptor substrate 1 [K16172]
  IGFALS (132027037): insulin-like growth factor-binding protein complex acid labile subunit [K17256]
  132026555: insulin receptor substrate 3 [K17445]
  IRS4 (132007037): insulin receptor substrate 4 [K17446]
  SHC2 (132010667): SHC-transforming protein 2 [K17447]
  SHC3 (132024896): SHC-transforming protein 3 [K17448]
  SHC4 (131999737): SHC-transforming protein 4 [K17449]
  PRKCB (132026832): protein kinase C beta type isoform X1 [K19662; EC 2.7.11.13]
  PRKCG (132004993): protein kinase C gamma type [K19663; EC 2.7.11.13]
  MRAP2 (132017439): melanocortin-2 receptor accessory protein 2 [K25968]
